Pathway: Galactose metabolism - Poriferisphaera corsica
KEGG pathway pcor00052
Organism: Poriferisphaera corsica (Prokaryotes > Bacteria > Planctomycetota > Poriferisphaera)
Projected from a reference pathway through KEGG orthologs, so not all of it need apply to this organism.
Class: Metabolism > Carbohydrate metabolism

[Galactose degradation, Leloir pathway, galactose => alpha-D-glucose-1P (module M00632, partly present)]
1. D-Galactose => alpha-D-Galactose. Reaction R10619. No gene is listed for this step.
2. alpha-D-Galactose => alpha-D-Galactose 1-phosphate. ATP + alpha-D-Galactose <=> ADP + alpha-D-Galactose 1-phosphate (R01092, EC 2.7.1.6). Catalysed by galactokinase: galK_1 (KS4_05400), galK_2 (KS4_25140).
3. alpha-D-Galactose 1-phosphate + UDP-glucose <=> UDP-alpha-D-galactose + D-Glucose 1-phosphate. Reaction R00955. No gene is listed for this step.
4. UDP-alpha-D-galactose <=> UDP-glucose. UDP-glucose <=> UDP-alpha-D-galactose (R00291, EC 5.1.3.2). Catalysed by UDP-glucose 4-epimerase: galE_2 (KS4_12640).

[Further reactions]
* D-Tagatose 6-phosphate <=> D-Tagatose 1,6-bisphosphate. D-Tagatose 6-phosphate + ATP <=> D-Tagatose 1,6-bisphosphate + ADP (R03236, EC 2.7.1.11). Catalysed by 6-phosphofructokinase 1: pfp_2 (KS4_37030); ATP-dependent phosphofructokinase / diphosphate-dependent phosphofructokinase: pfp_1 (KS4_03070), pfkA1 (KS4_33750).
* D-Tagatose 6-phosphate <=> D-Tagatose 1,6-bisphosphate. CTP + D-Tagatose 6-phosphate <=> CDP + D-Tagatose 1,6-bisphosphate (R03237, EC 2.7.1.11). Catalysed by 6-phosphofructokinase 1: pfp_2.
* D-Tagatose 6-phosphate <=> D-Tagatose 1,6-bisphosphate. UTP + D-Tagatose 6-phosphate <=> UDP + D-Tagatose 1,6-bisphosphate (R03238, EC 2.7.1.11). Catalysed by 6-phosphofructokinase 1: pfp_2.
* D-Tagatose 6-phosphate <=> D-Tagatose 1,6-bisphosphate. ITP + D-Tagatose 6-phosphate <=> IDP + D-Tagatose 1,6-bisphosphate (R03239, EC 2.7.1.11). Catalysed by 6-phosphofructokinase 1: pfp_2.
* D-Galactose <=> D-Tagatose (R13545, EC 5.3.1.4). Catalysed by L-arabinose isomerase: araA (KS4_12820).
* Lactose => alpha-D-Glucose + D-Galactose. Lactose + H2O <=> alpha-D-Glucose + D-Galactose (R01678, EC 3.2.1.23). Catalysed by beta-galactosidase: lacZ_2 (KS4_14280), lacZ_3 (KS4_19080), lacZ_4 (KS4_35900).
* alpha-D-Glucose <=> alpha-D-Glucose 6-phosphate. ATP + alpha-D-Glucose <=> ADP + alpha-D-Glucose 6-phosphate (R01786, EC 2.7.1.2). Catalysed by glucokinase: glkA (KS4_15130), nagK (KS4_19530).
* Galactan => D-Galactose. Galactan + H2O <=> D-Galactose + Galactan (R01105, EC 3.2.1.23). Catalysed by beta-galactosidase: lacZ_2, lacZ_3, lacZ_4; beta-galactosidase: bglY (KS4_03380).
* alpha-D-Galactosyl-(1->3)-1D-myo-inositol <=> D-Galactose + myo-Inositol. alpha-D-Galactosyl-(1->3)-1D-myo-inositol + H2O <=> myo-Inositol + D-Galactose (R01194, EC 3.2.1.22). Catalysed by alpha-galactosidase: melA (KS4_04760).
* Raffinose => Sucrose. Raffinose + H2O <=> D-Galactose + Sucrose (R01103, EC 3.2.1.22). Catalysed by alpha-galactosidase: melA.
* Sucrose => D-Glucose + D-Fructose. Sucrose + H2O <=> D-Fructose + D-Glucose (R00801, EC 3.2.1.20). Catalysed by alpha-glucosidase: yicI_1 (KS4_00990).
* Melibiose => D-Galactose + D-Glucose. Melibiose + H2O <=> D-Galactose + D-Glucose (R01101, EC 3.2.1.22). Catalysed by alpha-galactosidase: melA.
* Stachyose => D-Galactose + Raffinose. Stachyose + H2O <=> Raffinose + D-Galactose (R03634, EC 3.2.1.22). Catalysed by alpha-galactosidase: melA.
* D-Gal alpha 1->6D-Gal alpha 1->6D-Glucose => Melibiose + D-Galactose. D-Gal alpha 1->6D-Gal alpha 1->6D-Glucose + H2O <=> D-Galactose + Melibiose (R05549, EC 3.2.1.22). Catalysed by alpha-galactosidase: melA.
* 3-beta-D-Galactosyl-sn-glycerol <=> Glycerol + D-Galactose. 3-beta-D-Galactosyl-sn-glycerol + H2O <=> D-Galactose + Glycerol (R01104, EC 3.2.1.22). Catalysed by alpha-galactosidase: melA.
* Epimelibiose <=> D-Mannose + D-Galactose. Epimelibiose + H2O <=> D-Mannose + D-Galactose (R01329, EC 3.2.1.22). Catalysed by alpha-galactosidase: melA.
* Melibiitol <=> D-Sorbitol + D-Galactose. Melibiitol + H2O <=> D-Sorbitol + D-Galactose (R02926, EC 3.2.1.22). Catalysed by alpha-galactosidase: melA.
